Glyoxylate cycle in Vigna unguiculata

Class: Carbohydrate metabolism. Proteins placed by automatic annotation (unreviewed entries).

Sub-pathway: (S)-malate from isocitrate
Step 1 of 2: isocitrate lyase (EC 4.1.3.1). Genes: DEO72_LG3g2447 (A0A4D6LH44)
  D-threo-isocitrate = glyoxylate + succinate [RHEA:13245]
Step 2 of 2: malate synthase (EC 2.3.3.9). Genes: DEO72_LG2g1284 (A0A4D6L041)
  glyoxylate + acetyl-CoA + H2O = (S)-malate + CoA + H(+) [RHEA:18181]
